# beta-Alanine metabolism - Aquirufa nivalisilvae
KEGG pathway psez00410
Organism: Aquirufa nivalisilvae (Prokaryotes > Bacteria > Bacteroidota > Aquirufa)
Projected from a reference pathway through KEGG orthologs, so not all of it need apply to this organism.
Class: Metabolism > Metabolism of other amino acids

## Reactions
* beta-Alanine => Pantothenate. ATP + (R)-Pantoate + beta-Alanine <=> AMP + Diphosphate + Pantothenate (R02473, EC 6.3.2.1). Catalysed by pantoate--beta-alanine ligase: panC (HME7025_00285).
* L-Aspartate => beta-Alanine. L-Aspartate <=> beta-Alanine + CO2 (R00489, EC 4.1.1.11). Catalysed by aspartate 1-decarboxylase: panD (HME7025_00283).
* 3-Aminopropanal => beta-Alanine. 3-Aminopropanal + NAD+ + H2O <=> beta-Alanine + NADH + H+ (R00904, EC 1.2.1.3). Catalysed by aldehyde dehydrogenase (NAD+): HME7025_01485.
* 4-Aminobutyraldehyde => 4-Aminobutanoate. 4-Aminobutyraldehyde + NAD+ + H2O <=> 4-Aminobutanoate + NADH + H+ (R02549, EC 1.2.1.3). Catalysed by aldehyde dehydrogenase (NAD+): HME7025_01485.
